EMBL GEMs Pelobacter propionicus DSM 2379: Cell Envelope Biosynthesis
Organism: Pelobacter propionicus DSM 2379
118 reactions and 44 genes.
The model file names no subsystems; reactions are grouped by the subsystem or pathway that their identifiers have in BiGG, VMH, KEGG or MetaCyc, so a group may be only a fragment of its pathway.

1. 3-oxoacyl-[acyl-carrier-protein] reductase (n-C4:0), EC 1.1.1.100
   Acetoacetyl-ACP + H+ + NADPH <=> (3R)-3-Hydroxyacyl-[acyl-carrier protein] + NADP+  (cytosol)
   Genes: WP_011734843.1 or WP_011735423.1 or WP_011735633.1

2. 3-hydroxyacyl-[acyl-carrier-protein] dehydratase (n-C4:0), EC 4.2.1.58
   (3R)-3-Hydroxyacyl-[acyl-carrier protein] => But-2-enoyl-[acyl-carrier protein] + H2O  (cytosol)
   Genes: WP_011736853.1

3. Enoyl-[acyl-carrier-protein] reductase (NADH) (n-C4:0), EC 2.3.1.-
   But-2-enoyl-[acyl-carrier protein] + H+ + NADH => Butyryl-ACP (n-C4:0ACP) + NAD+  (cytosol)
   Genes: WP_011736727.1

4. 3-oxoacyl-[acyl-carrier-protein] synthase (n-C6:0), EC 2.3.1.86
   Butyryl-ACP (n-C4:0ACP) + H+ + Malonyl-[acyl-carrier protein] => 3-Oxohexanoyl-[acyl-carrier protein] + Acyl carrier protein + CO2  (cytosol)
   Genes: WP_011733972.1 or WP_011734845.1 or WP_011734855.1 or WP_011734864.1 or WP_011735421.1 or WP_011735635.1

5. 3-oxoacyl-[acyl-carrier-protein] reductase (n-C6:0), EC 2.3.1.86
   3-Oxohexanoyl-[acyl-carrier protein] + H+ + NADPH <=> (R)-3-Hydroxyhexanoyl-[acyl-carrier protein] + NADP+  (cytosol)
   Genes: WP_011734843.1 or WP_011735423.1 or WP_011735633.1

6. 3-hydroxyacyl-[acyl-carrier-protein] dehydratase (n-C6:0), EC 4.2.1.59
   (R)-3-Hydroxyhexanoyl-[acyl-carrier protein] => H2O + Trans-Hex-2-enoyl-[acyl-carrier protein]  (cytosol)
   Genes: WP_011736853.1

7. Enoyl-[acyl-carrier-protein] reductase (NADH) (n-C6:0), EC 2.3.1.-
   H+ + NADH + Trans-Hex-2-enoyl-[acyl-carrier protein] => Hexanoyl-ACP (n-C6:0ACP) + NAD+  (cytosol)
   Genes: WP_011736727.1

8. 3-oxoacyl-[acyl-carrier-protein] synthase (n-C8:0), EC 2.3.1.86
   H+ + Hexanoyl-ACP (n-C6:0ACP) + Malonyl-[acyl-carrier protein] => 3-Oxooctanoyl-[acyl-carrier protein] + Acyl carrier protein + CO2  (cytosol)
   Genes: WP_011733972.1 or WP_011734845.1 or WP_011734855.1 or WP_011734864.1 or WP_011735421.1 or WP_011735635.1

9. 3-oxoacyl-[acyl-carrier-protein] reductase (n-C8:0), EC 2.3.1.86
   3-Oxooctanoyl-[acyl-carrier protein] + H+ + NADPH <=> (R)-3-Hydroxyoctanoyl-[acyl-carrier protein] + NADP+  (cytosol)
   Genes: WP_011734843.1 or WP_011735423.1 or WP_011735633.1

10. 3-hydroxyacyl-[acyl-carrier-protein] dehydratase (n-C8:0), EC 4.2.1.59
   (R)-3-Hydroxyoctanoyl-[acyl-carrier protein] => H2O + Trans-Oct-2-enoyl-[acyl-carrier protein]  (cytosol)
   Genes: WP_011736853.1

11. Enoyl-[acyl-carrier-protein] reductase (NADH) (n-C8:0), EC 2.3.1.-
   H+ + NADH + Trans-Oct-2-enoyl-[acyl-carrier protein] => NAD+ + Octanoyl-ACP (n-C8:0ACP)  (cytosol)
   Genes: WP_011736727.1

12. 3-oxoacyl-[acyl-carrier-protein] synthase (n-C10:0), EC 2.3.1.86
   H+ + Malonyl-[acyl-carrier protein] + Octanoyl-ACP (n-C8:0ACP) => 3-Oxodecanoyl-[acyl-carrier protein] + Acyl carrier protein + CO2  (cytosol)
   Genes: WP_011733972.1 or WP_011734845.1 or WP_011734855.1 or WP_011734864.1 or WP_011735421.1 or WP_011735635.1

13. 3-oxoacyl-[acyl-carrier-protein] reductase (n-C10:0), EC 2.3.1.86
   3-Oxodecanoyl-[acyl-carrier protein] + H+ + NADPH <=> (R)-3-Hydroxydecanoyl-[acyl-carrier protein] + NADP+  (cytosol)
   Genes: WP_011734843.1 or WP_011735423.1 or WP_011735633.1

14. 3-hydroxyacyl-[acyl-carrier-protein] dehydratase (n-C10:0), EC 4.2.1.59
   (R)-3-Hydroxydecanoyl-[acyl-carrier protein] => H2O + Trans-Dec-2-enoyl-[acyl-carrier protein]  (cytosol)
   Genes: WP_011736853.1

15. Enoyl-[acyl-carrier-protein] reductase (NADH) (n-C10:0), EC 2.3.1.-
   H+ + NADH + Trans-Dec-2-enoyl-[acyl-carrier protein] => Decanoyl-ACP (n-C10:0ACP) + NAD+  (cytosol)
   Genes: WP_011736727.1

16. 3-oxoacyl-[acyl-carrier-protein] synthase (n-C12:0), EC 2.3.1.86
   Decanoyl-ACP (n-C10:0ACP) + H+ + Malonyl-[acyl-carrier protein] => 3-Oxododecanoyl-[acyl-carrier protein] + Acyl carrier protein + CO2  (cytosol)
   Genes: WP_011733972.1 or WP_011734845.1 or WP_011734855.1 or WP_011734864.1 or WP_011735421.1 or WP_011735635.1

17. 3-oxoacyl-[acyl-carrier-protein] reductase (n-C12:0), EC 2.3.1.86
   3-Oxododecanoyl-[acyl-carrier protein] + H+ + NADPH <=> (R)-3-Hydroxydodecanoyl-[acyl-carrier protein] + NADP+  (cytosol)
   Genes: WP_011734843.1 or WP_011735423.1 or WP_011735633.1

18. 3-hydroxyacyl-[acyl-carrier-protein] dehydratase (n-C12:0), EC 4.2.1.59
   (R)-3-Hydroxydodecanoyl-[acyl-carrier protein] => H2O + Trans-Dodec-2-enoyl-[acyl-carrier protein]  (cytosol)
   Genes: WP_011736853.1

19. Enoyl-[acyl-carrier-protein] reductase (NADH) (n-C12:0), EC 2.3.1.-
   H+ + NADH + Trans-Dodec-2-enoyl-[acyl-carrier protein] => Dodecanoyl-ACP (n-C12:0ACP) + NAD+  (cytosol)
   Genes: WP_011736727.1

20. 3-oxoacyl-[acyl-carrier-protein] synthase (n-C14:0), EC 2.3.1.86
   Dodecanoyl-ACP (n-C12:0ACP) + H+ + Malonyl-[acyl-carrier protein] => 3-Oxotetradecanoyl-[acyl-carrier protein] + Acyl carrier protein + CO2  (cytosol)
   Genes: WP_011733972.1 or WP_011734845.1 or WP_011734855.1 or WP_011734864.1 or WP_011735421.1 or WP_011735635.1

21. 3-oxoacyl-[acyl-carrier-protein] reductase (n-C14:0), EC 2.3.1.86
   3-Oxotetradecanoyl-[acyl-carrier protein] + H+ + NADPH <=> (R)-3-Hydroxytetradecanoyl-[acyl-carrier protein] + NADP+  (cytosol)
   Genes: WP_011734843.1 or WP_011735423.1 or WP_011735633.1

22. 3-hydroxyacyl-[acyl-carrier-protein] dehydratase (n-C14:0), EC 4.2.1.59
   (R)-3-Hydroxytetradecanoyl-[acyl-carrier protein] => H2O + Trans-Tetradec-2-enoyl-[acyl-carrier protein]  (cytosol)
   Genes: WP_011736853.1

23. Enoyl-[acyl-carrier-protein] reductase (NADH) (n-C14:0), EC 2.3.1.-
   H+ + NADH + Trans-Tetradec-2-enoyl-[acyl-carrier protein] => Myristoyl-ACP (n-C14:0ACP) + NAD+  (cytosol)
   Genes: WP_011736727.1

24. 3-oxoacyl-[acyl-carrier-protein] synthase (n-C16:0), EC 2.3.1.86
   H+ + Malonyl-[acyl-carrier protein] + Myristoyl-ACP (n-C14:0ACP) => 3-Oxohexadecanoyl-[acyl-carrier protein] + Acyl carrier protein + CO2  (cytosol)
   Genes: WP_011733972.1 or WP_011734845.1 or WP_011734855.1 or WP_011734864.1 or WP_011735421.1 or WP_011735635.1

25. 3-oxoacyl-[acyl-carrier-protein] reductase (n-C16:0), EC 2.3.1.86
   3-Oxohexadecanoyl-[acyl-carrier protein] + H+ + NADPH <=> R-3-hydroxypalmitoyl-[acyl-carrier protein] + NADP+  (cytosol)
   Genes: WP_011734843.1 or WP_011735423.1 or WP_011735633.1

26. 3-hydroxyacyl-[acyl-carrier-protein] dehydratase (n-C16:0), EC 4.2.1.59
   R-3-hydroxypalmitoyl-[acyl-carrier protein] => H2O + Trans-Hexadec-2-enoyl-[acyl-carrier protein]  (cytosol)
   Genes: WP_011736853.1

27. Enoyl-[acyl-carrier-protein] reductase (NADH) (n-C16:0), EC 1.3.1.9
   H+ + NADH + Trans-Hexadec-2-enoyl-[acyl-carrier protein] => NAD+ + Palmitoyl-ACP (n-C16:0ACP)  (cytosol)
   Genes: WP_011736727.1

28. 3-oxoacyl-[acyl-carrier-protein] synthase (n-C18:0), EC 2.3.1.41
   H+ + Malonyl-[acyl-carrier protein] + Palmitoyl-ACP (n-C16:0ACP) => 3-Oxooctadecanoyl-[acyl-carrier protein] + Acyl carrier protein + CO2  (cytosol)
   Genes: WP_011733972.1 or WP_011734845.1 or WP_011734855.1 or WP_011734864.1 or WP_011735421.1 or WP_011735635.1

29. 3-oxoacyl-[acyl-carrier-protein] reductase (n-C18:0), EC 1.1.1.100
   3-Oxooctadecanoyl-[acyl-carrier protein] + H+ + NADPH <=> (R)-3-Hydroxyoctadecanoyl-[acyl-carrier protein] + NADP+  (cytosol)
   Genes: WP_011734843.1 or WP_011735423.1 or WP_011735633.1

30. 3-hydroxyacyl-[acyl-carrier-protein] dehydratase (n-C18:0), EC 4.2.1.61
   (R)-3-Hydroxyoctadecanoyl-[acyl-carrier protein] => H2O + Trans-octadec-2-enoyl-[acyl-carrier protein]  (cytosol)
   Genes: WP_011736853.1

31. Enoyl-[acyl-carrier-protein] reductase (NADH) (n-C18:0), EC 1.3.1.9
   H+ + NADH + Trans-octadec-2-enoyl-[acyl-carrier protein] => NAD+ + Octadecanoyl-ACP (n-C18:0ACP)  (cytosol)
   Genes: WP_011736727.1

32. Enoyl-[acyl-carrier-protein] reductase (NADPH) (n-C18:0), EC 1.3.1.10
   H+ + NADPH + Trans-octadec-2-enoyl-[acyl-carrier protein] => NADP+ + Octadecanoyl-ACP (n-C18:0ACP)  (cytosol)
   Genes: WP_011736727.1

33. Acyl-[acyl-carrier-protein] synthetase (n-C14:0), EC 6.2.1.20
   Acyl carrier protein + ATP + Tetradecanoate (n-C14:0) => AMP + Myristoyl-ACP (n-C14:0ACP) + Diphosphate  (cytosol)
   Genes: WP_011737174.1

34. Fatty-acyl-ACP hydrolase, EC 3.1.2.14
   H2O + Myristoyl-ACP (n-C14:0ACP) => Acyl carrier protein + H+ + Tetradecanoate (n-C14:0)  (cytosol)
   Genes: WP_011736197.1

35. Acyl-[acyl-carrier-protein] synthetase  (n-C14:1), EC 6.2.1.20
   Acyl carrier protein + ATP + Tetradecenoate (n-C14:1) => AMP + Diphosphate + Cis-tetradec-7-enoyl-[acyl-carrier protein] (n-C14:1)  (cytosol)
   Genes: WP_011737174.1

36. 3-oxoacyl-[acyl-carrier-protein] synthase (n-C16:1), EC 2.3.1.41
   H+ + Malonyl-[acyl-carrier protein] + Cis-tetradec-7-enoyl-[acyl-carrier protein] (n-C14:1) => 3-oxo-cis-palm-9-eoyl-[acyl-carrier protein] + Acyl carrier protein + CO2  (cytosol)
   Genes: WP_011733972.1 or WP_011734845.1 or WP_011734855.1 or WP_011734864.1 or WP_011735421.1 or WP_011735635.1

37. 3-oxoacyl-[acyl-carrier-protein] reductase (n-C16:1), EC 1.1.1.100
   3-oxo-cis-palm-9-eoyl-[acyl-carrier protein] + H+ + NADPH => (R)-3-hydroxy-cis-palm-9-eoyl-[acyl-carrier protein] + NADP+  (cytosol)
   Genes: WP_011734843.1 or WP_011735423.1 or WP_011735633.1

38. 3-hydroxyacyl-[acyl-carrier-protein] dehydratase (n-C16:1), EC 4.2.1.61
   (R)-3-hydroxy-cis-palm-9-eoyl-[acyl-carrier protein] => H2O + Trans-3-cis-9-palmitoleoyl-[acyl-carrier protein]  (cytosol)
   Genes: WP_011736853.1

39. Enoyl-[acyl-carrier-protein] reductase (NADH) (n-C16:1), EC 1.3.1.9
   H+ + NADH + Trans-3-cis-9-palmitoleoyl-[acyl-carrier protein] => Cis-hexadec-9-enoyl-[acyl-carrier protein] (n-C16:1) + NAD+  (cytosol)
   Genes: WP_011736727.1

40. 3-oxoacyl-[acyl-carrier-protein] synthase (n-C18:1), EC 2.3.1.179
   H+ + Cis-hexadec-9-enoyl-[acyl-carrier protein] (n-C16:1) + Malonyl-[acyl-carrier protein] => 3-oxo-cis-vacc-11-enoyl-[acyl-carrier protein] + Acyl carrier protein + CO2  (cytosol)
   Genes: WP_011733972.1 or WP_011734855.1 or WP_011734864.1 or WP_011735421.1 or WP_011735635.1

41. 3-oxoacyl-[acyl-carrier-protein] reductase (n-C18:1), EC 1.1.1.100
   3-oxo-cis-vacc-11-enoyl-[acyl-carrier protein] + H+ + NADPH => (R)-3-hydroxy-cis-vacc-11-enoyl-[acyl-carrier protein] + NADP+  (cytosol)
   Genes: WP_011734843.1 or WP_011735423.1 or WP_011735633.1

42. 3-hydroxyacyl-[acyl-carrier-protein] dehydratase (n-C18:1), EC 4.2.1.61
   (R)-3-hydroxy-cis-vacc-11-enoyl-[acyl-carrier protein] => H2O + Trans-3-cis-11-vacceoyl-[acyl-carrier protein]  (cytosol)
   Genes: WP_011736853.1

43. Enoyl-[acyl-carrier-protein] reductase (NADH) (n-C18:1), EC 1.3.1.9
   H+ + NADH + Trans-3-cis-11-vacceoyl-[acyl-carrier protein] => NAD+ + Cis-octadec-11-enoyl-[acyl-carrier protein] (n-C18:1)  (cytosol)
   Genes: WP_011736727.1

44. Enoyl-[acyl-carrier-protein] reductase (NADPH) (n-C18:1), EC 1.3.1.10
   H+ + NADPH + Trans-3-cis-11-vacceoyl-[acyl-carrier protein] => NADP+ + Cis-octadec-11-enoyl-[acyl-carrier protein] (n-C18:1)  (cytosol)
   Genes: WP_011736727.1

45. Acyl-[acyl-carrier-protein] synthetase  (n-C16:0), EC 6.2.1.20
   Acyl carrier protein + ATP + Hexadecanoate (n-C16:0) => AMP + Palmitoyl-ACP (n-C16:0ACP) + Diphosphate  (cytosol)
   Genes: WP_011737174.1

46. Fatty-acyl-ACP hydrolase, EC 3.1.2.14
   H2O + Palmitoyl-ACP (n-C16:0ACP) => Acyl carrier protein + H+ + Hexadecanoate (n-C16:0)  (cytosol)
   Genes: WP_011736197.1

47. Acyl-[acyl-carrier-protein] synthetase  (n-C16:1)
   Acyl carrier protein + ATP + Hexadecenoate (n-C16:1) => AMP + Cis-hexadec-9-enoyl-[acyl-carrier protein] (n-C16:1) + Diphosphate  (cytosol)
   Genes: WP_011737174.1

48. Fatty-acyl-ACP hydrolase, EC 3.1.2.14
   H2O + Cis-hexadec-9-enoyl-[acyl-carrier protein] (n-C16:1) => Acyl carrier protein + H+ + Hexadecenoate (n-C16:1)  (cytosol)
   Genes: WP_011736197.1

49. Acyl-[acyl-carrier-protein] synthetase  (n-C18:1)
   Acyl carrier protein + ATP + Octadecenoate (n-C18:1) => AMP + Cis-octadec-11-enoyl-[acyl-carrier protein] (n-C18:1) + Diphosphate  (cytosol)
   Genes: WP_011737174.1

50. Acyl-[acyl-carrier-protein] synthetase  (n-C18:0), EC 6.2.1.20
   Acyl carrier protein + ATP + Octadecanoate (n-C18:0) => AMP + Octadecanoyl-ACP (n-C18:0ACP) + Diphosphate  (cytosol)
   Genes: WP_011737174.1

51. Acyl-[acyl-carrier-protein] synthetase  (n-C12:0), EC 6.2.1.
   Acyl carrier protein + ATP + Dodecanoate (n-C12:0) => AMP + Dodecanoyl-ACP (n-C12:0ACP) + Diphosphate  (cytosol)
   Genes: WP_011737174.1

52. Fatty-acyl-ACP hydrolase, EC 3.1.2.21
   Dodecanoyl-ACP (n-C12:0ACP) + H2O => Acyl carrier protein + Dodecanoate (n-C12:0) + H+  (cytosol)
   Genes: WP_011736197.1

53. Acyl-[acyl-carrier-protein] synthetase  (n-C10:0), EC 6.2.1.20
   Acyl carrier protein + ATP + Decanoate (n-C10:0) => AMP + Decanoyl-ACP (n-C10:0ACP) + Diphosphate  (cytosol)
   Genes: WP_011737174.1

54. Fatty-acyl-ACP hydrolase, EC 3.1.2.21
   Decanoyl-ACP (n-C10:0ACP) + H2O => Acyl carrier protein + Decanoate (n-C10:0) + H+  (cytosol)
   Genes: WP_011736197.1

55. Acyl-[acyl-carrier-protein] synthetase  (n-C8:0), EC 6.2.1.
   Acyl carrier protein + ATP + Octanoate (n-C8:0) => AMP + Octanoyl-ACP (n-C8:0ACP) + Diphosphate  (cytosol)
   Genes: WP_011737174.1

56. Fatty-acyl-ACP hydrolase, EC 3.1.2.21
   H2O + Octanoyl-ACP (n-C8:0ACP) => Acyl carrier protein + H+ + Octanoate (n-C8:0)  (cytosol)
   Genes: WP_011736197.1

57. Enoyl-[acyl-carrier-protein] reductase (NADPH) (n-C16:1), EC 1.3.1.10
   H+ + NADPH + Trans-3-cis-9-palmitoleoyl-[acyl-carrier protein] => Cis-hexadec-9-enoyl-[acyl-carrier protein] (n-C16:1) + NADP+  (cytosol)
   Genes: WP_011736727.1

58. Fatty-acyl-ACP hydrolase, EC 3.1.2.14
   H2O + Cis-tetradec-7-enoyl-[acyl-carrier protein] (n-C14:1) => Acyl carrier protein + H+ + Tetradecenoate (n-C14:1)  (cytosol)
   Genes: WP_011736197.1

59. Enoyl-[acyl-carrier-protein] reductase (NADPH) (n-C16:0), EC 1.3.1.10
   H+ + NADPH + Trans-Hexadec-2-enoyl-[acyl-carrier protein] => NADP+ + Palmitoyl-ACP (n-C16:0ACP)  (cytosol)
   Genes: WP_011736727.1

60. Enoyl-[acyl-carrier-protein] reductase (NADPH) (n-C14:0), EC 2.3.1.86
   H+ + NADPH + Trans-Tetradec-2-enoyl-[acyl-carrier protein] => Myristoyl-ACP (n-C14:0ACP) + NADP+  (cytosol)
   Genes: WP_011736727.1

61. Enoyl-[acyl-carrier-protein] reductase (NADPH) (n-C12:0), EC 2.3.1.86
   H+ + NADPH + Trans-Dodec-2-enoyl-[acyl-carrier protein] => Dodecanoyl-ACP (n-C12:0ACP) + NADP+  (cytosol)
   Genes: WP_011736727.1

62. Enoyl-[acyl-carrier-protein] reductase (NADPH) (n-C10:0), EC 2.3.1.86
   H+ + NADPH + Trans-Dec-2-enoyl-[acyl-carrier protein] => Decanoyl-ACP (n-C10:0ACP) + NADP+  (cytosol)
   Genes: WP_011736727.1

63. Trans-2-decenoyl-ACP isomerase
   Trans-Dec-2-enoyl-[acyl-carrier protein] <=> Cis-dec-3-enoyl-[acyl-carrier protein] (n-C10:1)  (cytosol)
   Genes: WP_011736853.1

64. 3-oxoacyl-[acyl-carrier-protein] synthase (n-C12:1), EC 2.3.1.41
   Cis-dec-3-enoyl-[acyl-carrier protein] (n-C10:1) + H+ + Malonyl-[acyl-carrier protein] => 3-oxo-cis-dodec-5-enoyl-[acyl-carrier protein] + Acyl carrier protein + CO2  (cytosol)
   Genes: WP_011733972.1 or WP_011734845.1 or WP_011734855.1 or WP_011734864.1 or WP_011735421.1 or WP_011735635.1

65. 3-oxoacyl-[acyl-carrier-protein] reductase (n-C12:1), EC 1.1.1.100
   3-oxo-cis-dodec-5-enoyl-[acyl-carrier protein] + H+ + NADPH => (R)-3-hydroxy-cis-dodec-5-enoyl-[acyl-carrier protein] + NADP+  (cytosol)
   Genes: WP_011734843.1 or WP_011735423.1 or WP_011735633.1

66. 3-hydroxyacyl-[acyl-carrier-protein] dehydratase (n-C12:1), EC 4.2.1.61
   (R)-3-hydroxy-cis-dodec-5-enoyl-[acyl-carrier protein] => H2O + Trans-3-cis-5-dodecenoyl-[acyl-carrier protein]  (cytosol)
   Genes: WP_011736853.1

67. Enoyl-[acyl-carrier-protein] reductase (NADH) (n-C12:1), EC 1.3.1.9
   H+ + NADH + Trans-3-cis-5-dodecenoyl-[acyl-carrier protein] => Cis-dodec-5-enoyl-[acyl-carrier protein] (n-C12:1) + NAD+  (cytosol)
   Genes: WP_011736727.1

68. 3-oxoacyl-[acyl-carrier-protein] synthase (n-C14:1), EC 2.3.1.41
   Cis-dodec-5-enoyl-[acyl-carrier protein] (n-C12:1) + H+ + Malonyl-[acyl-carrier protein] => 3-oxo-cis-myristol-7-eoyl-[acyl-carrier protein] + Acyl carrier protein + CO2  (cytosol)
   Genes: WP_011733972.1 or WP_011734845.1 or WP_011734855.1 or WP_011734864.1 or WP_011735421.1 or WP_011735635.1

69. 3-oxoacyl-[acyl-carrier-protein] reductase (n-C14:1), EC 1.1.1.100
   3-oxo-cis-myristol-7-eoyl-[acyl-carrier protein] + H+ + NADPH => (R)-3-hydroxy-cis-myristol-7-eoyl-[acyl-carrier protein] + NADP+  (cytosol)
   Genes: WP_011734843.1 or WP_011735423.1 or WP_011735633.1

70. 3-hydroxyacyl-[acyl-carrier-protein] dehydratase (n-C14:1), EC 4.2.1.61
   (R)-3-hydroxy-cis-myristol-7-eoyl-[acyl-carrier protein] => H2O + Trans-3-cis-7-myristoleoyl-[acyl-carrier protein]  (cytosol)
   Genes: WP_011736853.1

71. Enoyl-[acyl-carrier-protein] reductase (NADH) (n-C14:1), EC 1.3.1.9
   H+ + NADH + Trans-3-cis-7-myristoleoyl-[acyl-carrier protein] => NAD+ + Cis-tetradec-7-enoyl-[acyl-carrier protein] (n-C14:1)  (cytosol)
   Genes: WP_011736727.1

72. Enoyl-[acyl-carrier-protein] reductase (NADPH) (n-C14:1), EC 1.3.1.10
   H+ + NADPH + Trans-3-cis-7-myristoleoyl-[acyl-carrier protein] => NADP+ + Cis-tetradec-7-enoyl-[acyl-carrier protein] (n-C14:1)  (cytosol)
   Genes: WP_011736727.1

73. Enoyl-[acyl-carrier-protein] reductase (NADPH) (n-C12:1), EC 1.3.1.10
   H+ + NADPH + Trans-3-cis-5-dodecenoyl-[acyl-carrier protein] => Cis-dodec-5-enoyl-[acyl-carrier protein] (n-C12:1) + NADP+  (cytosol)
   Genes: WP_011736727.1

74. Enoyl-[acyl-carrier-protein] reductase (NADPH) (n-C8:0), EC 2.3.1.86
   H+ + NADPH + Trans-Oct-2-enoyl-[acyl-carrier protein] => NADP+ + Octanoyl-ACP (n-C8:0ACP)  (cytosol)
   Genes: WP_011736727.1

75. Enoyl-[acyl-carrier-protein] reductase (NADPH) (n-C6:0), EC 2.3.1.86
   H+ + NADPH + Trans-Hex-2-enoyl-[acyl-carrier protein] => Hexanoyl-ACP (n-C6:0ACP) + NADP+  (cytosol)
   Genes: WP_011736727.1

76. Enoyl-[acyl-carrier-protein] reductase (NADPH) (n-C4:0), EC 2.3.1.86
   But-2-enoyl-[acyl-carrier protein] + H+ + NADPH => Butyryl-ACP (n-C4:0ACP) + NADP+  (cytosol)
   Genes: WP_011736727.1

77. D-alanine-D-alanine ligase (reversible), EC 6.3.2.4
   2 D-Alanine + ATP <=> ADP + D-Alanyl-D-alanine + H+ + Phosphate  (cytosol)
   Genes: WP_011737096.1

78. UDP-N-acetylmuramoyl-L-alanyl-D-glutamyl-meso-2,6-diaminopimeloyl-D-alanyl-D-alanine synthetase, EC 6.3.2.10
   D-Alanyl-D-alanine + ATP + UDP-N-acetylmuramoyl-L-alanyl-D-gamma-glutamyl-meso-2,6-diaminopimelate => ADP + H+ + Phosphate + UDP-N-acetylmuramoyl-L-alanyl-D-glutamyl-meso-2,6-diaminopimeloyl-D-alanyl-D-alanine  (cytosol)
   Genes: WP_011737103.1

79. Phospho-N-acetylmuramoyl-pentapeptide-transferase (meso-2,6-diaminopimelate), EC 2.7.8.13
   Undecaprenyl phosphate + UDP-N-acetylmuramoyl-L-alanyl-D-glutamyl-meso-2,6-diaminopimeloyl-D-alanyl-D-alanine => Undecaprenyl-diphospho-N-acetylmuramoyl-L-alanyl-D-glutamyl-meso-2,6-diaminopimeloyl-D-alanyl-D-alanine + UMP  (cytosol)
   Genes: WP_011737102.1

80. UDP-N-acetylglucosamine-N-acetylmuramyl-(pentapeptide)pyrophosphoryl-undecaprenol N-acetylglucosamine transferase, EC 2.4.1.227
   UDP-N-acetyl-D-glucosamine + Undecaprenyl-diphospho-N-acetylmuramoyl-L-alanyl-D-glutamyl-meso-2,6-diaminopimeloyl-D-alanyl-D-alanine => H+ + Undecaprenyl-diphospho-N-acetylmuramoyl-(N-acetylglucosamine)-L-ala-D-glu-meso-2,6-diaminopimeloyl-D-ala-D-ala + UDP  (cytosol)
   Genes: WP_011737099.1

81. Fatty-acid-CoA ligase (decanoate transport via vectoral Co-A coupling)
   ATP [cytosol] + CoA [cytosol] + Decanoate (n-C10:0) [periplasm] + H+ [periplasm] => AMP [cytosol] + Decanoyl-CoA (n-C10:0CoA) [cytosol] + H+ [cytosol] + Diphosphate [cytosol]
   Genes: WP_011734419.1 or WP_011737291.1

82. Fatty-acid-CoA ligase (dodecanoate transport via vectoral Co-A coupling)
   ATP [cytosol] + CoA [cytosol] + Dodecanoate (n-C12:0) [periplasm] + H+ [periplasm] => AMP [cytosol] + Dodecanoyl-CoA (n-C12:0CoA) [cytosol] + H+ [cytosol] + Diphosphate [cytosol]
   Genes: WP_011734419.1 or WP_011737291.1

83. Fatty-acid-CoA ligase (tetradecanoate transport via vectoral Co-A coupling)
   ATP [cytosol] + CoA [cytosol] + H+ [periplasm] + Tetradecanoate (n-C14:0) [periplasm] => AMP [cytosol] + H+ [cytosol] + Diphosphate [cytosol] + Tetradecanoyl-CoA (n-C14:0CoA) [cytosol]
   Genes: WP_011734419.1 or WP_011737291.1

84. Fatty-acid-CoA ligase (tetradecenoate transport via vectoral Co-A coupling)
   ATP [cytosol] + CoA [cytosol] + H+ [periplasm] + Tetradecenoate (n-C14:1) [periplasm] => AMP [cytosol] + H+ [cytosol] + Diphosphate [cytosol] + Tetradecenoyl-CoA (n-C14:1CoA) [cytosol]
   Genes: WP_011734419.1 or WP_011737291.1

85. Fatty-acid-CoA ligase (hexadecanoate transport via vectoral Co-A coupling)
   ATP [cytosol] + CoA [cytosol] + H+ [periplasm] + Hexadecanoate (n-C16:0) [periplasm] => AMP [cytosol] + H+ [cytosol] + Palmitoyl-CoA (n-C16:0CoA) [cytosol] + Diphosphate [cytosol]
   Genes: WP_011734419.1 or WP_011737291.1

86. Fatty-acid-CoA thioesterase (hexadecanoate), EC 3.1.2.22
   H2O + Palmitoyl-CoA (n-C16:0CoA) => CoA + H+ + Hexadecanoate (n-C16:0)  (cytosol)
   Genes: WP_011734990.1

87. Fatty-acid-CoA ligase (hexadecenoate transport via vectoral Co-A coupling)
   ATP [cytosol] + CoA [cytosol] + H+ [periplasm] + Hexadecenoate (n-C16:1) [periplasm] => AMP [cytosol] + H+ [cytosol] + Hexadecenoyl-CoA (n-C16:1CoA) [cytosol] + Diphosphate [cytosol]
   Genes: WP_011734419.1 or WP_011737291.1

88. Fatty-acid-CoA thioesterase (hexadecenoate)
   H2O + Hexadecenoyl-CoA (n-C16:1CoA) => CoA + H+ + Hexadecenoate (n-C16:1)  (cytosol)

89. Fatty-acid-CoA ligase (octadecanoate transport via vectoral Co-A coupling)
   ATP [cytosol] + CoA [cytosol] + H+ [periplasm] + Octadecanoate (n-C18:0) [periplasm] => AMP [cytosol] + H+ [cytosol] + Diphosphate [cytosol] + Stearoyl-CoA (n-C18:0CoA) [cytosol]
   Genes: WP_011734419.1 or WP_011737291.1

90. Fatty-acid-CoA thioesterase (octadecanoate), EC 3.1.2.2
   H2O + Stearoyl-CoA (n-C18:0CoA) => CoA + H+ + Octadecanoate (n-C18:0)  (cytosol)
   Genes: WP_011734990.1

91. Fatty-acid-CoA ligase (octadecenoate transport via vectoral Co-A coupling)
   ATP [cytosol] + CoA [cytosol] + H+ [periplasm] + Octadecenoate (n-C18:1) [periplasm] => AMP [cytosol] + H+ [cytosol] + Octadecenoyl-CoA (n-C18:1CoA) [cytosol] + Diphosphate [cytosol]
   Genes: WP_011734419.1 or WP_011737291.1

92. Fatty-acid-CoA ligase (hexanoate transport via vectoral Co-A coupling)
   ATP [cytosol] + CoA [cytosol] + H+ [periplasm] + Hexanoate (n-C6:0) [periplasm] => AMP [cytosol] + H+ [cytosol] + Hexanoyl-CoA (n-C6:0CoA) [cytosol] + Diphosphate [cytosol]
   Genes: WP_011734419.1 or WP_011737291.1

93. Fatty-acid-CoA ligase (octanoate transport via vectoral Co-A coupling)
   ATP [cytosol] + CoA [cytosol] + H+ [periplasm] + Octanoate (n-C8:0) [periplasm] => AMP [cytosol] + H+ [cytosol] + Octanoyl-CoA (n-C8:0CoA) [cytosol] + Diphosphate [cytosol]
   Genes: WP_011734419.1 or WP_011737291.1

94. Fatty-acid-CoA thioesterase (octanoate)
   H2O + Octanoyl-CoA (n-C8:0CoA) => CoA + H+ + Octanoate (n-C8:0)  (cytosol)

95. Glucosamine-1-phosphate N-acetyltransferase, EC 2.3.1.157
   Acetyl-CoA + D-Glucosamine 1-phosphate => N-Acetyl-D-glucosamine 1-phosphate + CoA + H+  (cytosol)
   Genes: WP_011734446.1 or WP_011736708.1

96. UDP-N-acetylglucosamine diphosphorylase, EC 2.7.7.23
   N-Acetyl-D-glucosamine 1-phosphate + H+ + UTP => Diphosphate + UDP-N-acetyl-D-glucosamine  (cytosol)
   Genes: WP_011734446.1 or WP_011736708.1

97. UDP-N-acetylglucosamine 1-carboxyvinyltransferase, EC 2.5.1.7
   Phosphoenolpyruvate + UDP-N-acetyl-D-glucosamine => Phosphate + UDP-N-acetyl-3-O-(1-carboxyvinyl)-D-glucosamine  (cytosol)
   Genes: WP_011736877.1

98. UDP-N-acetylenolpyruvoylglucosamine reductase, EC 1.3.1.98
   H+ + NADPH + UDP-N-acetyl-3-O-(1-carboxyvinyl)-D-glucosamine => NADP+ + UDP-N-acetylmuramate  (cytosol)
   Genes: WP_011737097.1

99. UDP-N-acetylmuramoyl-L-alanine synthetase, EC 6.3.2.8
   L-Alanine + ATP + UDP-N-acetylmuramate => ADP + H+ + Phosphate + UDP-N-acetylmuramoyl-L-alanine  (cytosol)
   Genes: WP_011737098.1

100. UDP-N-acetylmuramoyl-L-alanyl-D-glutamate synthetase, EC 6.3.2.9
   ATP + D-Glutamate + UDP-N-acetylmuramoyl-L-alanine => ADP + H+ + Phosphate + UDP-N-acetylmuramoyl-L-alanyl-D-glutamate  (cytosol)
   Genes: WP_011737101.1

101. UDP-N-acetylmuramoyl-L-alanyl-D-glutamyl-meso-2,6-diaminopimelate synthetase, EC 6.3.2.13
   Meso-2,6-Diaminoheptanedioate + ATP + UDP-N-acetylmuramoyl-L-alanyl-D-glutamate => ADP + H+ + Phosphate + UDP-N-acetylmuramoyl-L-alanyl-D-gamma-glutamyl-meso-2,6-diaminopimelate  (cytosol)
   Genes: WP_011737104.1

102. Alpha-D-glucose cytidylyltransferase, EC 2.7.7.33
   CTP + D-Glucose 1-phosphate + H+ <=> Diphosphate + CDP-glucose  (cytosol)
   Genes: WP_011737160.1

103. CDP glucose 4 6 dehydratase, EC 4.2.1.45
   CDP-glucose => H2O + CDP-4-dehydro-6-deoxy-D-glucose  (cytosol)

104. CDP 4 dehydro 6 deoxyglucose reductase
   H+ + NADH + CDP-4-dehydro-6-deoxy-D-glucose => H2O + NAD+ + CDP-4-dehydro-3-6-dideoxy-D-glucose  (cytosol)

105. CDP abequose synthase
   H+ + NADH + CDP-4-dehydro-3-6-dideoxy-D-glucose => NAD+ + CDP-abequose  (cytosol)

106. Glucose-1-phosphate thymidylyltransferase, EC 2.7.7.24
   DTTP + D-Glucose 1-phosphate + H+ => DTDPglucose + Diphosphate  (cytosol)
   Genes: WP_011735983.1 or WP_011736407.1 or WP_011737160.1

107. DTDPglucose 4,6-dehydratase, EC 4.2.1.46
   DTDPglucose => DTDP-4-dehydro-6-deoxy-D-glucose + H2O  (cytosol)
   Genes: WP_011735972.1 or WP_011735981.1 or WP_011737159.1 or WP_011737194.1

108. DTDP-4-dehydrorhamnose 3,5-epimerase, EC 5.1.3.13
   DTDP-4-dehydro-6-deoxy-D-glucose => DTDP-4-dehydro-6-deoxy-L-mannose  (cytosol)
   Genes: WP_011735992.1

109. UTP-glucose-1-phosphate uridylyltransferase (irreversible), EC 2.7.7.9
   D-Glucose 1-phosphate + H+ + UTP => Diphosphate + UDPglucose  (cytosol)
   Genes: WP_011734426.1

110. UDPglucose 6-dehydrogenase, EC 1.1.1.22
   H2O + 2 NAD+ + UDPglucose => 3 H+ + 2 NADH + UDP-D-glucuronate  (cytosol)
   Genes: WP_011734953.1 or WP_011734980.1

111. Glutamine-fructose-6-phosphate transaminase, EC 2.6.1.16
   D-Fructose 6-phosphate + L-Glutamine => D-Glucosamine 6-phosphate + L-Glutamate  (cytosol)
   Genes: WP_011734048.1

112. Phosphoglucosamine mutase, EC 5.4.2.10
   D-Glucosamine 1-phosphate <=> D-Glucosamine 6-phosphate  (cytosol)
   Genes: WP_011736123.1

113. Glutamate racemase, EC 5.1.1.3
   D-Glutamate <=> L-Glutamate  (cytosol)
   Genes: WP_011735320.1

114. O-antigen Acetyl-Transferase
   Acetyl-CoA + Undecaprenyl diphosphate galactose-rhamnose-mannose-abequose => CoA + Undecaprenyl diphosphate galactose-rhamnose-mannose-abequose-acetyl  (cytosol)

115. Undecaprenyl-diphosphatase
   H2O + Undecaprenyl diphosphate => H+ + Phosphate + Undecaprenyl phosphate  (cytosol)
   Genes: WP_011737388.1

116. Undecaprenyl phosphate 4-amino-4-deoxy L-arabinose synthase
   Undecaprenyl phosphate + Uridine 5''-diphospho-{beta}-4-deoxy-4-amino-L-arabinose => Undecaprenyl phosphate-4-amino-4-deoxy-L-arabinose + UDP  (cytosol)
   Genes: WP_011736443.1

117. GDP-mannose phyrophosphatase, EC 3.6.1.21
   GDP-D-mannose + H2O => GMP + 2 H+ + D-Mannose 1-phosphate  (cytosol)

118. Mannose-1-phosphate guanylyltransferase (GDP), EC 2.7.7.22
   GDP + H+ + D-Mannose 1-phosphate => GDP-D-mannose + Phosphate  (cytosol)
   Genes: WP_011735968.1

Genes: WP_011736853.1, WP_011734843.1, WP_011735423.1, WP_011735633.1, WP_011733972.1, WP_011734845.1, WP_011734855.1, WP_011734864.1, WP_011735421.1, WP_011735635.1, WP_011737174.1, WP_011737096.1, WP_011736727.1, WP_011736197.1, WP_011734990.1, WP_011734419.1, WP_011737291.1, WP_011734446.1, WP_011736708.1, WP_011737160.1, WP_011735983.1, WP_011736407.1, WP_011734426.1, WP_011734048.1, WP_011735320.1, WP_011735968.1, WP_011737102.1, WP_011736123.1, WP_011735992.1, WP_011735972.1, WP_011735981.1, WP_011737159.1, WP_011737194.1, WP_011737104.1, WP_011736877.1, WP_011737099.1, WP_011737101.1, WP_011737098.1, WP_011737097.1, WP_011737388.1, WP_011734953.1, WP_011734980.1, WP_011737103.1, WP_011736443.1